LPS lipid A biosynthesis in Anaerosphaera aminiphila DSM 21120

Class: Bacterial outer membrane biogenesis. Proteins placed by automatic annotation (unreviewed entries).

Member: UDP-N-acetylglucosamine diphosphorylase (EC 2.7.7.23); glucosamine-1-phosphate N-acetyltransferase (EC 2.3.1.157). Genes: glmU (SAMN02745245_00813, A0A1M5R4M0)
  N-acetyl-alpha-D-glucosamine 1-phosphate + UTP + H(+) = UDP-N-acetyl-alpha-D-glucosamine + diphosphate [RHEA:13509]
  alpha-D-glucosamine 1-phosphate + acetyl-CoA = N-acetyl-alpha-D-glucosamine 1-phosphate + CoA + H(+) [RHEA:13725]
